Organism: Micromonospora kangleipakensis. Proteins placed by automatic annotation (unreviewed entries).

Sub-pathway: L-valine from pyruvate
Step 1 of 4: acetolactate synthase (EC 2.2.1.6). Genes: EV384_2304 (A0A4Q8B854), EV384_2305 (A0A4Q8B9R2)
  2 pyruvate + H(+) = (2S)-2-acetolactate + CO2 [RHEA:25249]
Step 2 of 4: ketol-acid reductoisomerase (NADP(+)) (EC 1.1.1.86); ketol-acid reductoisomerase [NAD(P)(+)] (EC 1.1.1.383). Genes: ilvC (EV384_2306, A0A4V2GCY8)
  (2R)-2,3-dihydroxy-3-methylbutanoate + NADP(+) = (2S)-2-acetolactate + NADPH + H(+) [RHEA:22068]
  (2R,3R)-2,3-dihydroxy-3-methylpentanoate + NADP(+) = (S)-2-ethyl-2-hydroxy-3-oxobutanoate + NADPH + H(+) [RHEA:13493]
Step 4 of 4: branched-chain-amino-acid transaminase (EC 2.6.1.42). Genes: EV384_2311 (A0A4Q8B9L0)
  L-isoleucine + 2-oxoglutarate = (S)-3-methyl-2-oxopentanoate + L-glutamate [RHEA:24801]
  L-valine + 2-oxoglutarate = 3-methyl-2-oxobutanoate + L-glutamate [RHEA:24813]
  L-leucine + 2-oxoglutarate = 4-methyl-2-oxopentanoate + L-glutamate [RHEA:18321]

Pathway: L-valine biosynthesis (amino-acid biosynthesis) in Micromonospora kangleipakensis.
